One subsystem of EMBL GEMs Pseudooceanicola batsensis HTCC2597, a genome-scale metabolic model of Pseudooceanicola batsensis HTCC2597: 3 reactions and 5 genes.
The model file names no subsystems; reactions are grouped by the subsystem or pathway that their identifiers have in BiGG, VMH, KEGG or MetaCyc, so a group may be only a fragment of its pathway.

- ATP + Bicarbonate + Pyruvate → ADP + H+ + Oxaloacetate + Phosphate in the cytosol. Pyruvate carboxylase (EC 6.4.1.1), encoded by WP_009807429.1.
- NAD+ + Dihydrolipoamide → H+ + NADH + Lipoamide in the cytosol. Pyruvate dehydrogenase (dihydrolipoamide dehydrogenase) reversible (EC 1.8.1.4), encoded by WP_009805762.1 or WP_009806155.1 or WP_050759187.1.
- 2-Oxoglutarate + H+ + Lipoamide ⇌ CO2 + S Succinyldihydrolipoamide in the cytosol. Oxoglutarate dehydrogenase (lipoamide) (EC 1.2.4.2), encoded by WP_009806148.1.

Subsystem: TCA cycle